Hypericibacter-adhaerens (paromita98/RECONSTRUCTION-OF-GENOME-SCALE-METABOLIC-MODEL): sedoheptulose bisphosphate bypass
Organism: Hypericibacter adhaerens
4 reactions.

1. D-fructose-1,6-bisphosphate D-glyceraldehyde-3-phosphate-lyase (glycerone-phosphate-forming) (rxn00786_c0), EC 4.1.2.13, 4.1.2.7
   D-fructose-1,6-bisphosphate ⇌ Glycerone-phosphate + Glyceraldehyde3-phosphate  (cytosol)

2. Sedoheptulose 1,7-bisphosphate D-glyceraldehyde-3-phosphate-lyase (rxn01334_c0), EC 4.1.2.13, 4.1.2.7
   Sedoheptulose 1,7-bisphosphate ⇌ Glycerone-phosphate + D-Erythrose4-phosphate  (cytosol)

3. D-Fructose 1-phosphate D-glyceraldehyde-3-phosphate-lyase (rxn01870_c0), EC 4.1.2.13, 4.1.2.7
   D-fructose-1-phosphate ⇌ Glycerone-phosphate + D-Glyceraldehyde  (cytosol)

4. beta-D-fructose-1,6-bisphosphate D-glyceraldehyde-3-phosphate-lyase (glycerone-phosphate-forming) (rxn15116_c0), EC 4.1.2.13, 4.1.2.7
   1,6-di-O-phosphonato-beta-D-fructofuranose ⇌ Glycerone-phosphate + Glyceraldehyde3-phosphate  (cytosol)